RNA biosynthesis > transcriptional regulation > transcription factor (BZR)
Oryza sativa ssp. japonica, MapMan bin assignment (PLAZA 5.0)

Identifier: 15.5.37
Parent bin: RNA biosynthesis > transcriptional regulation

Genes assigned to this bin (6):
LOC9267338 LOC4343719 LOC4341270 LOC4328183 LOC112937942 LOC4327076
